# Nutrient uptake > nitrogen assimilation > glutamate deamination

Organism: Galdieria sulphuraria
Source: MapMan bin assignment (Mercator4 X4, Ensembl Plants 39)

Nutrient uptake > nitrogen assimilation > glutamate deamination > glutamate dehydrogenase (1):
- Gasu_36460 (glutamate dehydrogenase (NAD(P)+))

Identifier: 25.1.6
Parent bin: Nutrient uptake > nitrogen assimilation
Child terms with annotated genes: Nutrient uptake > nitrogen assimilation > glutamate deamination > glutamate dehydrogenase (1)
